Organism: Hathewaya histolytica. Proteins placed by automatic annotation (unreviewed entries).

Sub-pathway: D-alanine from L-alanine
Step 1 of 1: alanine racemase (EC 5.1.1.1). Genes: alr (NCTC503_00416, A0A4U9QYE3)
  L-alanine = D-alanine [RHEA:20249]

Pathway: D-alanine biosynthesis (amino-acid biosynthesis) in Hathewaya histolytica.
